# DCAR_004992 targets

Organism: Daucus carota
Source: PlantRegMap
Method: promoter scan with the factor's binding motif, no further support

Genes with the motif in their promoter (340):
DCAR_009144, DCAR_025118, DCAR_006048, DCAR_023902, DCAR_003784, DCAR_027252, DCAR_018625, DCAR_005839, DCAR_014938, DCAR_024850, DCAR_023118, DCAR_017124, DCAR_004331, DCAR_011334, DCAR_022479, DCAR_009465, DCAR_027667, DCAR_022146, DCAR_007273, DCAR_002414, DCAR_016551, DCAR_030543, DCAR_017387, DCAR_013591, DCAR_001244,
DCAR_009137, DCAR_021791, DCAR_010240, DCAR_020679, DCAR_024867, DCAR_029657, DCAR_003754, DCAR_005552, DCAR_031026, DCAR_007128, DCAR_006586, DCAR_014138, DCAR_013537, DCAR_020917, DCAR_027289, DCAR_016792, DCAR_006081, DCAR_015871, DCAR_007093, DCAR_007168, DCAR_007819, DCAR_004840, DCAR_013225, DCAR_017227, DCAR_018605,
DCAR_017683, DCAR_022635, DCAR_031173, DCAR_006225, DCAR_012412, DCAR_006925, DCAR_027190, DCAR_028100, DCAR_019470, DCAR_004812, DCAR_003560, DCAR_010354, DCAR_025935, DCAR_012505, DCAR_007362, DCAR_004503, DCAR_016057, DCAR_017330, DCAR_009901, DCAR_026164, DCAR_022511, DCAR_024752, DCAR_003224, DCAR_004059, DCAR_000195,
DCAR_010599, DCAR_005095, DCAR_016129, DCAR_004220, DCAR_007082, DCAR_022139, DCAR_010054, DCAR_017598, DCAR_005296, DCAR_020038, DCAR_022085, DCAR_014983, DCAR_010671, DCAR_015511, DCAR_018363, DCAR_022226, DCAR_020092, DCAR_031793, DCAR_028149, DCAR_023562, DCAR_032171, DCAR_003531, DCAR_018118, DCAR_002411, DCAR_000745,
DCAR_004556, DCAR_020983, DCAR_014602, DCAR_014592, DCAR_006566, DCAR_000739, DCAR_012055, DCAR_004951, DCAR_015767, DCAR_015518, DCAR_028375, DCAR_006267, DCAR_004086, DCAR_026059, DCAR_003059, DCAR_029543, DCAR_031948, DCAR_006033, DCAR_007158, DCAR_012483, DCAR_003219, DCAR_032216, DCAR_025901, DCAR_000704, DCAR_015873,
DCAR_017916, DCAR_002350, DCAR_020054, DCAR_025634, DCAR_004109, DCAR_011993, DCAR_028887, DCAR_009791, DCAR_002495, DCAR_025606, DCAR_002788, DCAR_009868, DCAR_020860, DCAR_017251, DCAR_030889, DCAR_014641, DCAR_003751, DCAR_031003, DCAR_017483, DCAR_028986, DCAR_030550, DCAR_029357, DCAR_029250, DCAR_019501, DCAR_016106,
DCAR_004171, DCAR_012088, DCAR_002351, DCAR_027689, DCAR_013535, DCAR_022749, DCAR_030566, DCAR_027443, DCAR_007518, DCAR_023865, DCAR_010014, DCAR_029642, DCAR_024695, DCAR_017531, DCAR_013572, DCAR_005341, DCAR_016139, DCAR_025670, DCAR_030568, DCAR_022520, DCAR_006454, DCAR_029148, DCAR_018790, DCAR_030936, DCAR_022067,
DCAR_006615, DCAR_003650, DCAR_008233, DCAR_010948, DCAR_003434, DCAR_015758, DCAR_030542, DCAR_012147, DCAR_019237, DCAR_004082, DCAR_001458, DCAR_027821, DCAR_025685, DCAR_005638, DCAR_000740, DCAR_004839, DCAR_026724, DCAR_029044, DCAR_029553, DCAR_014995, DCAR_010843, DCAR_029998, DCAR_018188, DCAR_005482, DCAR_027115,
DCAR_021329, DCAR_002192, DCAR_014215, DCAR_000562, DCAR_001450, DCAR_022607, DCAR_026191, DCAR_017044, DCAR_014998, DCAR_001938, DCAR_031774, DCAR_005430, DCAR_031113, DCAR_031288, DCAR_014518, DCAR_001766, DCAR_002062, DCAR_024175, DCAR_008596, DCAR_003611, DCAR_007725, DCAR_021220, DCAR_018830, DCAR_024437, DCAR_025411,
DCAR_024586, DCAR_001126, DCAR_029379, DCAR_004816, DCAR_024612, DCAR_012870, DCAR_029974, DCAR_021739, DCAR_001281, DCAR_016479, DCAR_025471, DCAR_023485, DCAR_029435, DCAR_009996, DCAR_031431, DCAR_022425, DCAR_005020, DCAR_014639, DCAR_002124, DCAR_006715, DCAR_023437, DCAR_013846, DCAR_010172, DCAR_020955, DCAR_013228,
DCAR_006173, DCAR_017073, DCAR_006980, DCAR_019387, DCAR_010011, DCAR_023520, DCAR_024454, DCAR_009678, DCAR_006810, DCAR_005382, DCAR_017866, DCAR_008946, DCAR_029804, DCAR_004805, DCAR_009474, DCAR_031069, DCAR_013586, DCAR_008658, DCAR_003448, DCAR_010142, DCAR_031631, DCAR_009310, DCAR_012852, DCAR_032193, DCAR_021865,
DCAR_025900, DCAR_030915, DCAR_025394, DCAR_012490, DCAR_011597, DCAR_007220, DCAR_009075, DCAR_026301, DCAR_015502, DCAR_007532, DCAR_024162, DCAR_027201, DCAR_018476, DCAR_029005, DCAR_008868, DCAR_024954, DCAR_021042, DCAR_007678, DCAR_010563, DCAR_018181, DCAR_023937, DCAR_020493, DCAR_001440, DCAR_017717, DCAR_028408,
DCAR_031582, DCAR_016964, DCAR_021479, DCAR_011091, DCAR_016847, DCAR_014789, DCAR_011528, DCAR_003269, DCAR_003460, DCAR_015455, DCAR_031162, DCAR_003730, DCAR_017685, DCAR_013984, DCAR_025137, DCAR_015246, DCAR_007197, DCAR_004060, DCAR_016882, DCAR_016357, DCAR_003714, DCAR_029532, DCAR_024514, DCAR_007907, DCAR_022992,
DCAR_022463, DCAR_020770, DCAR_026317, DCAR_030196, DCAR_011482, DCAR_012880, DCAR_008040, DCAR_018001, DCAR_030918, DCAR_012268, DCAR_013407, DCAR_015913, DCAR_030460, DCAR_031363, DCAR_007071
